Metabolic network rhea_BRADU of Bradyrhizobium diazoefficiens (strain JCM 10833 / BCRC 13528 / IAM 13628 / NBRC 14792 / USDA 110): one group of reactions.

- tyrosine--tRNA ligase: tRNA(Tyr) + ATP + L-tyrosine <=> diphosphate + AMP + L-Tyrosyl-tRNA(Tyr) [generic compartment 1]. Genes: tyrS
- valine--tRNA ligase: tRNA(Val) + L-valine + ATP <=> diphosphate + AMP + L-Valyl-tRNA(Val) [generic compartment 1]. Genes: AAV28_RS18995
- isoleucine--tRNA ligase: tRNA(Ile) + L-isoleucine + ATP <=> diphosphate + AMP + L-Isoleucyl-tRNA(Ile) [generic compartment 1]. Genes: ileS
- leucine--tRNA ligase: tRNA(Leu) + L-leucine + ATP <=> diphosphate + AMP + L-Leucyl-tRNA(Leu) [generic compartment 1]. Genes: leuS
- serine--tRNA ligase: tRNA(Ser) + ATP + L-serine <=> L-seryl-tRNA(Ser) + diphosphate + AMP [generic compartment 1]. Genes: serS
- alanine--tRNA ligase: tRNA(Ala) + L-alanine + ATP <=> diphosphate + AMP + L-Alanyl-tRNA(Ala) [generic compartment 1]. Genes: alaS
- proline--tRNA ligase: tRNA(Pro) + L-proline + ATP <=> diphosphate + AMP + L-Prolyl-tRNA(Pro) [generic compartment 1]. Genes: proS
- glycine--tRNA ligase: tRNA(Gly) + ATP + glycine <=> diphosphate + AMP + Glycyl-tRNA(Gly) [generic compartment 1]. Genes: AAV28_RS09125 or glyS
- histidine--tRNA ligase: tRNA(His) + L-histidine + ATP <=> diphosphate + AMP + L-Histidyl-tRNA(His) [generic compartment 1]. Genes: hisS
- cysteine--tRNA ligase: tRNA(Cys) + ATP + L-cysteine <=> diphosphate + AMP + L-Cysteinyl-tRNA(Cys) [generic compartment 1]. Genes: cysS
- aspartate--tRNA(Asn) ligase: tRNA(Asx) + L-aspartate + ATP <=> L-aspartyl-tRNA(Asx) + diphosphate + AMP [generic compartment 1]. Genes: aspS
- phenylalanine--tRNA ligase: tRNA(Phe) + ATP + L-phenylalanine <=> diphosphate + AMP + L-Phenylalanyl-tRNA(Phe) [generic compartment 1]. Genes: pheS or pheT
- glutamine--tRNA ligase: tRNA(Gln) + ATP + L-glutamine <=> diphosphate + AMP + L-Glutaminyl-tRNA(Gln) [generic compartment 1]. Genes: AAV28_RS20925
- glutamate--tRNA ligase: tRNA(Glu) + ATP + L-glutamate <=> diphosphate + AMP + L-Glutamyl-tRNA(Glu) [generic compartment 1]. Genes: gltX
- tryptophan--tRNA ligase: tRNA(Trp) + L-tryptophan + ATP <=> diphosphate + AMP + L-Tryptophanyl-tRNA(Trp) [generic compartment 1]. Genes: trpS
- serine--tRNA ligase: tRNA(Sec) + ATP + L-serine <=> L-seryl-tRNA(Sec) + diphosphate + AMP [generic compartment 1]. Genes: serS

Group: Ligases: forming carbon-oxygen bonds (EC 6.1)
